Organism: Oryza sativa ssp. indica
Source: MapMan bin assignment (PLAZA 5.0)

Proteome (116):
OsR498G0204900900.01, OsR498G0409238500.01, OsR498G0509990500.01, OsR498G0509768100.01, OsR498G0100141700.01, OsR498G0202835300.01, OsR498G0714944100.01, OsR498G0101763800.01, OsR498G1019209200.01, OsR498G0510247500.01, OsR498G0203071700.01, OsR498G0204598300.01, OsR498G0205000500.01, OsR498G0815116200.01, OsR498G0204339400.01, OsR498G0100309500.01, OsR498G0101112000.01, OsR498G1220891400.01, OsR498G1018867600.01, OsR498G0102506700.01, OsR498G0917775000.01, OsR498G0305201500.01, OsR498G0205023600.01, OsR498G0305923800.01, OsR498G0713382600.01,
OsR498G0100481600.01, OsR498G0613255600.01, OsR498G0204657600.01, OsR498G0509823300.01, OsR498G0102306200.01, OsR498G0100653000.01, OsR498G0305527400.01, OsR498G0203881900.01, OsR498G0408890800.01, OsR498G0816602500.01, OsR498G0511322100.01, OsR498G0408841600.01, OsR498G0204216600.01, OsR498G0202807400.01, OsR498G0510987900.01, OsR498G0611510800.01, OsR498G0612274100.01, OsR498G0816423000.01, OsR498G0916851000.01, OsR498G0102506900.01, OsR498G0305918400.01, OsR498G0306442600.01, OsR498G0714941900.01, OsR498G0816162000.01, OsR498G0100901500.01,
OsR498G0816554900.01, OsR498G0511321900.01, OsR498G0306506000.01, OsR498G0203297700.01, OsR498G0917756100.01, OsR498G0101856300.01, OsR498G0511350900.01, OsR498G1221900900.01, OsR498G0510626000.01, OsR498G0917709100.01, OsR498G0408373000.01, OsR498G0306169900.01, OsR498G0203568300.01, OsR498G0714459300.01, OsR498G0917592100.01, OsR498G0100374300.01, OsR498G1018865600.01, OsR498G0815077300.01, OsR498G0307202600.01, OsR498G0816605500.01, OsR498G0306433400.01, OsR498G0511143500.01, OsR498G0101717400.01, OsR498G0714196800.01, OsR498G0816514600.01,
OsR498G0815498100.01, OsR498G0203428600.01, OsR498G0307068000.01, OsR498G0510944900.01, OsR498G1222153700.01, OsR498G0100753000.01, OsR498G0917442200.01, OsR498G0713631700.01, OsR498G0713488200.01, OsR498G0815107500.01, OsR498G0612727000.01, OsR498G0102198400.01, OsR498G0815224900.01, OsR498G0305886400.01, OsR498G0511083100.01, OsR498G0917757800.01, OsR498G0917969900.01, OsR498G1220945800.01, OsR498G0305612100.01, OsR498G1221014100.01, OsR498G0409212700.01, OsR498G0102007200.01, OsR498G0511270600.01, OsR498G0408753000.01, OsR498G0205001300.01,
OsR498G0917757400.01, OsR498G0714330400.01, OsR498G0102614600.01, OsR498G0714744000.01, OsR498G0714461100.01, OsR498G0714030900.01, OsR498G0102379100.01, OsR498G0305903800.01, OsR498G0307154400.01, OsR498G0511318900.01, OsR498G0714458500.01, OsR498G0815785200.01, OsR498G0307069700.01, OsR498G1119380000.01, OsR498G0305210500.01, OsR498G0917716600.01

Processome (45):
OsR498G0100672600.01 OsR498G0100984800.01 OsR498G0101111400.01 OsR498G0204043600.01 OsR498G0204682100.01 OsR498G0305154500.01 OsR498G0305924100.01 OsR498G0305954500.01 OsR498G0306667400.01 OsR498G0306679300.01 OsR498G0306870300.01 OsR498G0307223700.01 OsR498G0307299100.01 OsR498G0409518400.01 OsR498G0509723000.01 OsR498G0510391000.01 OsR498G0510601700.01 OsR498G0510680000.01 OsR498G0511143200.01 OsR498G0611594000.01 OsR498G0611778200.01 OsR498G0612315800.01 OsR498G0613228100.01 OsR498G0713385200.01 OsR498G0714079000.01
OsR498G0714155200.01 OsR498G0714288800.01 OsR498G0714391000.01 OsR498G0714706600.01 OsR498G0714835900.01 OsR498G0714938600.01 OsR498G0815042500.01 OsR498G0816076400.01 OsR498G0816624200.01 OsR498G0916696500.01 OsR498G0917922900.01 OsR498G1018011400.01 OsR498G1018839400.01 OsR498G1018979200.01 OsR498G1019239600.01 OsR498G1119289000.01 OsR498G1120441100.01 OsR498G1220797200.01 OsR498G1221002500.01 OsR498G1222119800.01

MapMan bin: Protein biosynthesis > ribosome biogenesis > large ribosomal subunit (LSU)
Identifier: 17.1.2
Parent bin: Protein biosynthesis > ribosome biogenesis
Child terms with annotated genes: Protein biosynthesis > ribosome biogenesis > large ribosomal subunit (LSU) > LSU proteome (116); Protein biosynthesis > ribosome biogenesis > large ribosomal subunit (LSU) > LSU processome (45)
